TRNA-queuosine biosynthesis in Caenispirillum salinarum AK4

Class: tRNA modification. Proteins placed by automatic annotation (unreviewed entries).

Member: preQ1 synthase (EC 1.7.1.13). Genes: queF (C882_3066, K9H344)
  7-aminomethyl-7-carbaguanine + 2 NADP(+) = 7-cyano-7-carbaguanine + 2 NADPH + 3 H(+) [RHEA:13409]
Member: tRNA-guanosine(34) preQ1 transglycosylase (EC 2.4.2.29). Genes: tgt (C882_4401, K9GYS0)
  7-aminomethyl-7-carbaguanine + guanosine(34) in tRNA = 7-aminomethyl-7-carbaguanosine(34) in tRNA + guanine [RHEA:24104]
Member: S-adenosylmethionine:tRNA ribosyltransferase-isomerase (EC 2.4.99.17). Genes: queA (C882_4402, K9HJ73)
  7-aminomethyl-7-carbaguanosine(34) in tRNA + S-adenosyl-L-methionine = epoxyqueuosine(34) in tRNA + adenine + L-methionine + 2 H(+) [RHEA:32155]
Member: epoxyqueuosine reductase (EC 1.17.99.6). Genes: queG (C882_4400, K9HPL5)
  epoxyqueuosine(34) in tRNA + AH2 = queuosine(34) in tRNA + A + H2O [RHEA:32159]
